Organism: Beta vulgaris subsp. vulgaris
Source: MapMan bin assignment (MapMan store resource 534)

Genes assigned to this bin (1):
- bv1_007690_idqy

MapMan bin: Protein homeostasis > ubiquitin-proteasome system > 26S proteasome > 20S core particle > assembly > PAC3-PAC4 assembly chaperone dimer > component PAC4
Identifier: 19.2.5.1.3.2.2
Parent bin: Protein homeostasis > ubiquitin-proteasome system > 26S proteasome > 20S core particle > assembly > PAC3-PAC4 assembly chaperone dimer
